L-homocysteine biosynthesis in Pseudidiomarina indica

Class: Amino-acid biosynthesis. Proteins placed by automatic annotation (unreviewed entries).

Sub-pathway: L-homocysteine from S-adenosyl-L-homocysteine
Step 1 of 1: adenosylhomocysteinase (EC 3.13.2.1). Genes: ahcY (SAMN02927930_00729, A0A1G6BDZ2)
  S-adenosyl-L-homocysteine + H2O = L-homocysteine + adenosine [RHEA:21708]
